# Enzyme classification > EC_2 transferases > EC_2.1 transferase transferring one-carbon group

Organism: Amborella trichopoda
Source: MapMan bin assignment (PLAZA 5.0)

Genes assigned to this bin (38):
ATR0030G048, ATR0049G044, ATR0131G001, ATR0397G001, ATR0568G002, ATR0568G054, ATR0568G160, ATR0585G024, ATR0665G116, ATR0665G331, ATR0665G430, ATR0680G355, ATR0684G006, ATR0684G147, ATR0684G179, ATR0693G118, ATR0693G148, ATR0693G159, ATR0693G296, ATR0693G353, ATR0693G357, ATR0693G435, ATR0730G162, ATR0730G165, ATR0730G236,
ATR0751G026, ATR0751G136, ATR0751G210, ATR0751G243, ATR0752G110, ATR0757G177, ATR0789G047, ATR0789G097, ATR0810G167, ATR0986G001, ATR1023G001, ATR1067G001, ATR1127G148

Identifier: 50.2.1
Parent bin: Enzyme classification > EC_2 transferases
